Galactose metabolism - Flagellimonas rhodophyticola
KEGG pathway frh00052
Organism: Flagellimonas rhodophyticola (Prokaryotes > Bacteria > Bacteroidota > Flagellimonas)
Derived from the reference map by orthology, which does not show that the pathway is active here.
Only part of this genome's gene assignments is listed here.
Class: Metabolism > Carbohydrate metabolism

Reactions:
  UDP-alpha-D-galactose <=> UDP-glucose. UDP-glucose <=> UDP-alpha-D-galactose (R00291, EC 5.1.3.2). Catalysed by UDP-glucose 4-epimerase: galE (ACOKFG_06015).
  D-Tagatose 6-phosphate <=> D-Tagatose 1,6-bisphosphate. D-Tagatose 6-phosphate + ATP <=> D-Tagatose 1,6-bisphosphate + ADP (R03236, EC 2.7.1.11). Catalysed by 6-phosphofructokinase 1: pfkA (ACOKFG_10040).
  D-Tagatose 6-phosphate <=> D-Tagatose 1,6-bisphosphate. CTP + D-Tagatose 6-phosphate <=> CDP + D-Tagatose 1,6-bisphosphate (R03237, EC 2.7.1.11). Catalysed by 6-phosphofructokinase 1: pfkA.
  D-Tagatose 6-phosphate <=> D-Tagatose 1,6-bisphosphate. UTP + D-Tagatose 6-phosphate <=> UDP + D-Tagatose 1,6-bisphosphate (R03238, EC 2.7.1.11). Catalysed by 6-phosphofructokinase 1: pfkA.
  D-Tagatose 6-phosphate <=> D-Tagatose 1,6-bisphosphate. ITP + D-Tagatose 6-phosphate <=> IDP + D-Tagatose 1,6-bisphosphate (R03239, EC 2.7.1.11). Catalysed by 6-phosphofructokinase 1: pfkA.
